D-tagatose 6-phosphate degradation in Pullulanibacillus pueri

Class: Carbohydrate metabolism. Proteins placed by automatic annotation (unreviewed entries).

Sub-pathway: D-glyceraldehyde 3-phosphate and glycerone phosphate from D-tagatose 6-phosphate
Step 1 of 2: tagatose-6-phosphate kinase (EC 2.7.1.144). Genes: fruB (GCM10007096_12280, A0A8J2ZU50)
  D-tagatofuranose 6-phosphate + ATP = D-tagatofuranose 1,6-bisphosphate + ADP + H(+) [RHEA:12420]
